Exchange and demand reactions in Rhodanobacter glycinis MO64
Subsystem of EMBL GEMs Rhodanobacter glycinis MO64, a genome-scale metabolic model of Rhodanobacter glycinis MO64. It holds 171 reactions.

Boundary reactions, extracellular space, both ways: D-Glucose; H2O; 2',3'-Cyclic AMP; 2',3'-Cyclic CMP; 2',3'-Cyclic GMP; 2',3'-Cyclic UMP; 2-Dehydro-D-gluconate; H+; 2-Phosphoglycolate; 3,4-Dihydroxybenzoate; L-Leucine; 4-Hydroxybenzaldehyde; 4-Hydroxybenzoate; L-Alanine; Chloride; L-alanine-D-glutamate-meso-2,6-diaminoheptanedioate-D-alanine; Dextrin; 4-Aminobutanoate; Acetoacetate; Acetaldehyde; Acetate; Choline; Phosphate; R Acetoin; Adenosine; Inosine; Ammonium; D-Alanyl-D-alanine; L-Cysteine; D-Alanine; Glycine; L-Arginine; Allantoin; Maltose; Amylose (n=300 repeat units, alpha-1,4-glc); N-Acetyl-D-glucosamine(anhydrous)N-Acetylmuramic acid; Fe3+; L-Lysine; Ornithine; L-Aspartate; Arsenite; Arsenate; Potassium; L-Proline; Beta-Alanine; Methanol; Butyrate (n-C4:0); Benzoate; Calcium; Cellulose (n=4 repeating units); Citrate; Magnesium; Mn2+; Co2+; Zinc; Succinate; Formate; Cold adapted KDO(2)-lipid (A); Oxalate; CO2; Cu2+; Cu+; O2; L-Glutamate; Cytidine; Diacetyl; Deoxyadenosine; Deoxyinosine; Decanoate (n-C10:0); Deoxycytidine; Dodecanoate (n-C12:0); Deoxyguanosine; Deoxyribose; D-Serine; Deoxyuridine; Celluose (n=500 repeating units, beta-1,4 glc); Hexadecanoate (n-C16:0); Hexadecenoate (n-C16:1); Octadecanoate (n-C18:0); Octadecenoate (n-C18:1); Tetradecanoate (n-C14:0); Ethanol; H2; Fe2+; Enterochelin; Fe-enterobactin; D-Fructose; L-Fucose; Fumarate; Sn-Glycero-3-phosphoethanolamine; Glycerophosphoglycerol; D-Galactose; D-Galactonate; Reduced glutathione; D-Glucuronate; Beta-1,3/1,4-glucan (Barley, n=1500, Glc beta1->3,4 Glc); Beta-1,3/1,4-glucan (Barley, n=6, Glc beta1->3,4 Glc); Beta-1,3/1,4-glucan (Barley, n=4, Glc beta1->3,4 Glc); Glycolate; Glycogen (n=1500 repeat units) (glc alpha 1,4/6 glc); Glycerol; Guanosine; Oxidized glutathione; Hydrogen peroxide; Guanine; Hydrogen sulfide; 4-Hydroxyphenylacetate; Hypoxanthine; Taurine; Isobutyrate; L-Isoleucine; Myo-Inositol; KDO(2)-lipid IV(A); Lactose; L-alanine-D-glutamate; L-alanine-L-glutamate; KDO(2)-lipid (A); L-Lactate; Laminaribiose; Maltoheptaose; Mannotetraose; Two linked disacharide pentapeptide murein units (uncrosslinked, middle of chain); Two disacharide linked murein units, pentapeptide crosslinked tetrapeptide (A2pm->D-ala) (middle of chain); Three disacharide linked murein units (pentapeptide crosslinked tetrapeptide (A2pm->D-ala) tetrapeptide corsslinked tetrapeptide (A2pm->D-ala)) (middle of chain); Two disacharide linked murein units, tetrapeptide corsslinked tetrapeptide (A2pm->D-ala) (middle of chain); Three disacharide linked murein units (tetrapeptide crosslinked tetrapeptide (A2pm->D-ala) & tetrapeptide corsslinked tetrapeptide (A2pm->D-ala)) (middle of chain); Two linked disacharide pentapeptide and tetrapeptide murein units (uncrosslinked, middle of chain); Two linked disacharide tetrapeptide murein units (uncrosslinked, middle of chain); Two linked disacharide tetrapeptide and tripeptide murein units (uncrosslinked, middle of chain); Two linked disacharide pentapeptide and tripeptide murein units (uncrosslinked, middle of chain); Melibiose; L-Methionine; L methionine R oxide; Undecaprenyl-diphospho-N-acetylmuramoyl-(N-acetylglucosamine)-L-ala-D-glu-meso-2,6-diaminopimeloyl-D-ala-D-ala; Undecaprenyl diphosphate; Nitrous oxide; NMN; Nitrite; N Ribosylnicotinamide C11H15N2O5; Nitrate; Nitric oxide; Uridine; Octanoate (n-C8:0); Propionate (n-C3:0); L-Prolinylglycine; Putrescine; Pyridoxine; Pyruvate; Sulfate; L-Valine.
Boundary reactions, extracellular space, both ways: Spermidine; Urea; Salmochelin-S4-Fe-III; Salmochelin-S4; Shikimate; Sulfur; Sucrose; D-tartrate; Thymidine; Toluene; Tetradecenoate (n-C14:1); Undecaprenyl phosphate; Xanthosine; Xylotriose; Xylobiose.
Boundary reactions, cytosol, leaves the system: 2-Octaprenyl-6-hydroxyphenol; 4-Hydroxy-benzyl alcohol; 5'-deoxyribose; Heme O; Lipoate (protein bound); Siroheme.